Organism: Acinetobacter tjernbergiae DSM 14971 = CIP 107465. Proteins placed by automatic annotation (unreviewed entries).

Member: enoyl-[acyl-carrier-protein] reductase (NADH) (EC 1.3.1.9). Genes: F990_02453 (V2V1D2)
  a 2,3-saturated acyl-[ACP] + NAD(+) = a (2E)-enoyl-[ACP] + NADH + H(+) [RHEA:10240]
Member: 3-oxoacyl-[acyl-carrier-protein] reductase (EC 1.1.1.100). Genes: F990_02198 (V2V287)
  a (3R)-hydroxyacyl-[ACP] + NADP(+) = a 3-oxoacyl-[ACP] + NADPH + H(+) [RHEA:17397]
Member: beta-ketoacyl-[acyl-carrier-protein] synthase I (EC 2.3.1.41). Genes: F990_03405 (V2UXP5)
  a fatty acyl-[ACP] + malonyl-[ACP] + H(+) = a 3-oxoacyl-[ACP] + holo-[ACP] + CO2 [RHEA:22836]
  (3Z)-decenoyl-[ACP] + malonyl-[ACP] + H(+) = 3-oxo-(5Z)-dodecenoyl-[ACP] + holo-[ACP] + CO2 [RHEA:54940]
Other members. Genes: acpP (F990_02196, V2UJX4), F990_02633 (V2W3D7), acpP (F990_02197, V2W4V2)

Pathway: fatty acid biosynthesis (lipid metabolism) in Acinetobacter tjernbergiae DSM 14971 = CIP 107465.
